Pathway: Butanoate metabolism - Corynebacterium freiburgense
KEGG pathway cfg00650
Organism: Corynebacterium freiburgense (Prokaryotes > Bacteria > Actinomycetota > Corynebacterium)
Projected from a reference pathway through KEGG orthologs, so not all of it need apply to this organism.
Class: Metabolism > Carbohydrate metabolism

GABA (gamma-Aminobutyrate) shunt (module M00027, partly present):
(1) L-Glutamate => 4-Aminobutanoate. Reaction R00261. No gene is listed for this step.
(2) 4-Aminobutanoate <=> Succinate semialdehyde. 4-Aminobutanoate + 2-Oxoglutarate <=> Succinate semialdehyde + L-Glutamate (R01648, EC 2.6.1.19). Catalysed by 4-aminobutyrate aminotransferase / (S)-3-amino-2-methylpropionate transaminase / 5-aminovalerate transaminase: gabT (CFREI_10650).
(3) Succinate semialdehyde => Succinate. Succinate semialdehyde + NAD+ + H2O <=> Succinate + NADH + H+ (R00713, EC 1.2.1.16). Catalysed by succinate-semialdehyde dehydrogenase / glutarate-semialdehyde dehydrogenase: gabD1 (CFREI_00165), gabD2 (CFREI_03815), gabD3 (CFREI_10645). Alternatively: Succinate semialdehyde + NADP+ + H2O <=> Succinate + NADPH + H+ (R00714, EC 1.2.1.16, 1.2.1.79). Catalysed by succinate-semialdehyde dehydrogenase / glutarate-semialdehyde dehydrogenase: gabD1, gabD2, gabD3.

Further reactions:
- Acetyl-CoA <=> Acetoacetyl-CoA. 2 Acetyl-CoA <=> CoA + Acetoacetyl-CoA (R00238, EC 2.3.1.9). Catalysed by acetyl-CoA C-acetyltransferase: CFREI_01545.
- Succinate <=> Fumarate. Quinone + Succinate <=> Hydroquinone + Fumarate (R02164, EC 1.3.5.1). Catalysed by succinate dehydrogenase flavoprotein subunit: frdA (CFREI_01030); succinate dehydrogenase iron-sulfur subunit: frdB (CFREI_01035); succinate dehydrogenase cytochrome b subunit: CFREI_01025.
- Pyruvate => Acetyl-CoA. Acetyl-CoA + Formate <=> CoA + Pyruvate (R00212, EC 2.3.1.54). Catalysed by formate C-acetyltransferase: pflB2 (CFREI_06525).
- Pyruvate => (S)-2-Acetolactate. (S)-2-Acetolactate + CO2 <=> 2 Pyruvate (R00226, EC 2.2.1.6). Catalysed by acetolactate synthase I/II/III large subunit: ilvB (CFREI_05715); acetolactate synthase I/III small subunit: ilvH (CFREI_05720).
- (S)-2-Acetolactate => (R)-Acetoin. (S)-2-Acetolactate <=> (R)-Acetoin + CO2 (R02948, EC 4.1.1.5). Catalysed by acetolactate decarboxylase: alsD (CFREI_04910).
- Butanal => Butanoyl-CoA. Butanal + CoA + NAD+ <=> Butanoyl-CoA + NADH + H+ (R01172, EC 1.2.1.10). Catalysed by acetaldehyde dehydrogenase: mhpF (CFREI_11810).
- Succinyl-CoA <=> Succinate. Succinyl-CoA + Acetate <=> Acetyl-CoA + Succinate (R10343, EC 2.8.3.18). Catalysed by succinyl-CoA:acetate CoA-transferase: cat1 (CFREI_11645).
